Polyketide sugar unit biosynthesis - Paracoccus aminovorans
KEGG pathway pamn00523
Organism: Paracoccus aminovorans (Prokaryotes > Bacteria > Alphaproteobacteria > Paracoccus)
Derived from the reference map by orthology, which does not show that the pathway is active here.
Class: Metabolism > Metabolism of terpenoids and polyketides

[dTDP-L-Rha biosynthesis, Glc-1P => dTDP-L-Rha (module M00793, complete in this genome)]
1. D-Glucose 1-phosphate => dTDP-glucose. dTTP + D-Glucose 1-phosphate <=> Diphosphate + dTDP-glucose (R02328, EC 2.7.7.24). Catalysed by glucose-1-phosphate thymidylyltransferase: JCM7685_2606.
2. dTDP-glucose => dTDP-4-oxo-6-deoxy-D-glucose. dTDP-glucose <=> dTDP-4-oxo-6-deoxy-D-glucose + H2O (R06513, EC 4.2.1.46). Catalysed by dTDP-glucose 4,6-dehydratase: rfbB (JCM7685_2608).
3. dTDP-4-oxo-6-deoxy-D-glucose <=> dTDP-4-dehydro-beta-L-rhamnose (R06514, EC 5.1.3.13). Catalysed by dTDP-4-dehydrorhamnose 3,5-epimerase: JCM7685_2609.
4. dTDP-4-dehydro-beta-L-rhamnose => dTDP-L-rhamnose. dTDP-L-rhamnose + NADP+ <=> dTDP-4-dehydro-beta-L-rhamnose + NADPH + H+ (R02777, EC 1.1.1.133). Catalysed by dTDP-4-dehydrorhamnose reductase: rfbD (JCM7685_2607).

[Modules complete in this genome]
- dTDP-L-Rha biosynthesis, Glc-1P => dTDP-L-Rha (M00793)
